Lysosome - Bombus terrestris (buff-tailed bumblebee)
KEGG pathway bter04142
Organism: Bombus terrestris (buff-tailed bumblebee) (Eukaryotes > Animals > Insects > Hymenoptera)
Derived from the reference map by orthology, which does not show that the pathway is active here.
Class: Cellular Processes > Transport and catabolism

Lysosomes are membrane-delimited organelles in animal cells serving as the cell's main digestive compartment to which all sorts of macromolecules are delivered for degradation. They contain more than 40 hydrolases in an acidic environment (pH of about 5). After synthesis in the ER, lysosomal enzymes are decorated with mannose-6-phosphate residues, which are recognized by mannose-6-phosphate receptors in the trans-Golgi network. They are packaged into clathrin-coated vesicles and are transported to late endosomes. Substances for digestion are acquired by the lysosomes via a series of processes including endocytosis, phagocytosis, and autophagy.

Genes
- Vha100-2 (100646782): V-type proton ATPase 116 kDa subunit a isoform X1 [K02154]
- Vha100-1 (100644609): V-type proton ATPase 116 kDa subunit a isoform X2 [K02154]
- VhaAC39-1 (105665822): V-type proton ATPase subunit d [K02146]
- VhaSFD (100648051): V-type proton ATPase subunit H isoform X2 [K02144]
- 100646562: V-type proton ATPase subunit S1 [K03662]
- Vha16 (100646343): V-type proton ATPase 16 kDa proteolipid subunit [K02155]
- 100646695: V-type proton ATPase 21 kDa proteolipid subunit [K03661]
- Rbcn-3A (100644785): dmX-like protein 2 [K24155]
- Rbcn-3B (100650754): WD repeat-containing protein 7 isoform X10 [K24738]
- mtd (100646293): nuclear receptor coactivator 7 isoform X12 [K25442]
- cathD (100646691): lysosomal aspartic protease [K01379; EC 3.4.23.5]
- 100652275: LOW QUALITY PROTEIN: putative cysteine proteinase CG12163 [K01373; EC 3.4.22.41]
- CtsL1 (100645780): cathepsin L [K01365; EC 3.4.22.15]
- 100650715: cathepsin O [K01374; EC 3.4.22.42]
- 100651050: beta-galactosidase [K12309; EC 3.2.1.23]
- 100650486: LOW QUALITY PROTEIN: lysosomal alpha-glucosidase [K12316; EC 3.2.1.20]
- 100648305: glucosylceramidase [K01201; EC 3.2.1.45]
- 100643512: glucosylceramidase isoform X1 [K01201; EC 3.2.1.45]
- 100643871: LOW QUALITY PROTEIN: glucosylceramidase [K01201; EC 3.2.1.45]
- 100650051: alpha-N-acetylgalactosaminidase isoform X1 [K01204; EC 3.2.1.49]
- Naglu (100649382): alpha-N-acetylglucosaminidase [K01205; EC 3.2.1.50]
- 100649299: beta-glucuronidase [K01195; EC 3.2.1.31]
- Fuca (100644255): LOW QUALITY PROTEIN: alpha-L-fucosidase [K01206; EC 3.2.1.51]
- 100649144: beta-hexosaminidase subunit beta [K12373; EC 3.2.1.52]
- Hexo1 (100647854): chitooligosaccharidolytic beta-N-acetylglucosaminidase [K12373; EC 3.2.1.52]
- beta-Man (100649878): beta-mannosidase isoform X1 [K01192; EC 3.2.1.25]
- LManII (100651034): lysosomal alpha-mannosidase isoform X1 [K12311; EC 3.2.1.24]
- 100651053: hyaluronidase [K01197; EC 3.2.1.35]
- 100646246: arylsulfatase B isoform X1 [K01135; EC 3.1.6.12]
- 100650037: arylsulfatase B isoform X1 [K01135; EC 3.1.6.12]
- 100647958: arylsulfatase J [K01135; EC 3.1.6.12]
- 100646129: arylsulfatase B [K01135; EC 3.1.6.12]
- 100647617: LOW QUALITY PROTEIN: N-acetylglucosamine-6-sulfatase [K01137; EC 3.1.6.14]
- Ids (100647993): LOW QUALITY PROTEIN: iduronate 2-sulfatase [K01136; EC 3.1.6.13]
- Sgsh (100645767): N-sulphoglucosamine sulphohydrolase [K01565; EC 3.10.1.1]
- 100652213: lipase 3 isoform X1 [K01052; EC 3.1.1.13]
- 100652319: lipase 3 [K01052; EC 3.1.1.13]
- 100647241: lipase 3 [K01052; EC 3.1.1.13]
- 100644508: group XV phospholipase A2 [K06129; EC 3.1.1.5]
- DNaseII (100651072): plancitoxin-1 isoform X1 [K01158; EC 3.1.22.1]
- 100648456: prostatic acid phosphatase isoform X1 [K14410; EC 3.1.3.2]
- 100647614: lysosomal acid phosphatase isoform X1 [K14410; EC 3.1.3.2]
- 100651097: sphingomyelin phosphodiesterase isoform X1 [K12350; EC 3.1.4.12]
- 100649792: N(4)-(Beta-N-acetylglucosaminyl)-L-asparaginase [K01444; EC 3.5.1.26]
- Sap-r (100643798): prosaposin [K12382]
- Ppt2 (100643780): lysosomal thioesterase PPT2 homolog [K01074; EC 3.1.2.22]
- Ppt1 (100645499): palmitoyl-protein thioesterase 1 [K01074; EC 3.1.2.22]
- Lamp1 (100650854): lysosome-associated membrane glycoprotein 1 [K06528]
- 100649752: CD63 antigen isoform X1 [K06497]
- 100649282: CD63 antigen-like [K06497]
- 100648109: CD63 antigen isoform X2 [K06497]
- 100649904: CD63 antigen [K06497]
- 100645224: CD63 antigen [K06497]
- 100647503: LOW QUALITY PROTEIN: Niemann-Pick type protein homolog 1B [K12385]
- Npc1a (100650737): Niemann-Pick C1 protein isoform X4 [K12385]
- 100649847: protein NPC2 homolog [K13443]
- 100649270: MD-2-related lipid-recognition protein isoform X2 [K13443]
- Npc2b (100643802): ecdysteroid-regulated 16 kDa protein [K13443]
- 100647216: epididymal secretory protein E1-like [K13443]
- Ctns (100651423): cystinosin homolog isoform X1 [K12386]
- 100644350: uncharacterized protein LOC100644350 [K12386]
- MFS10 (100644892): sialin [K12301]
- NaPi-T (100649479): sialin [K12301]
- Picot (100644143): putative inorganic phosphate cotransporter isoform X1 [K12301]
- Mvl (100642226): protein Malvolio isoform X3 [K21398]
- Cln3 (100646374): battenin isoform X1 [K12389]
- Cln7 (100648831): major facilitator superfamily domain-containing protein 8 isoform X1 [K12307]
- 100652298: heparan-alpha-glucosaminide N-acetyltransferase isoform X1 [K10532; EC 2.3.1.78]
- 100648231: heparan-alpha-glucosaminide N-acetyltransferase [K10532; EC 2.3.1.78]
- 100646854: sulfatase-modifying factor 1 isoform X1 [K13444; EC 1.8.3.7]
- Gnptab (100644736): LOW QUALITY PROTEIN: N-acetylglucosamine-1-phosphotransferase subunits alpha/beta [K08239; EC 2.7.8.17]
- Lerp (100651480): cation-independent mannose-6-phosphate receptor isoform X1 [K06564]
- 100649072: uncharacterized protein LOC100649072 [K10089]
- Chc (100645104): clathrin heavy chain [K04646]
- AP-1gamma (100648178): AP-1 complex subunit gamma-1 isoform X3 [K12391]
- AP-1-2beta (100644954): AP-1 complex subunit beta-1 isoform X1 [K12392]
- 100644986: AP-1 complex subunit mu-1 [K12393]
- AP-1sigma (100652035): AP-1 complex subunit sigma-2 isoform X3 [K12394]
- garnet (100642362): AP-3 complex subunit delta-1 [K12396]
- rb (100646839): AP-3 complex subunit beta-2 isoform X1 [K12397]
- carmine (100645146): AP-3 complex subunit mu-1 [K12398]
- or (100647750): AP-3 complex subunit sigma-2 [K12399]
- Gga (100648709): ADP-ribosylation factor-binding protein GGA3 [K12404]
- 100647504: lipopolysaccharide-induced tumor necrosis factor-alpha factor homolog [K19363]
- 100650643: lipopolysaccharide-induced tumor necrosis factor-alpha factor homolog [K19363]
